One subsystem of Gut microbiome atlas model msp_0737, a genome-scale metabolic model of unclassified Clostridiales Family XIII. Incertae Sedis (metagenomic species pangenome msp_0737): 12 reactions.
The model file names no subsystems; reactions are grouped by the subsystem or pathway that their identifiers have in BiGG, VMH, KEGG or MetaCyc, so a group may be only a fragment of its pathway.

1. ATP:NAD+ 2'-phosphotransferase, EC 2.7.1.23
   ATP + NAD → NADP + ADP  (cytosol)

2. ATP:nicotinamide-nucleotide adenylyltransferase, EC 2.7.7.1, 2.7.7.18
   ATP + Nicotinamide ribonucleotide ⇌ NAD + PPi  (cytosol)

3. Nicotinamide-D-ribonucleotide amidohydrolase, EC 3.5.1.42
   H2O + Nicotinamide ribonucleotide → NH3 + Nicotinate ribonucleotide  (cytosol)

4. Nicotinate D-ribonucleotide:pyrophosphate phosphoribosyltransferase, EC 2.4.2.11
   PPi + Nicotinate ribonucleotide ⇌ H+ + PRPP + Niacin  (cytosol)

5. Nicotinate D-ribonucleoside:orthophosphate ribosyltransferase, EC 2.4.2.1
   Phosphate + Nicotinate D-ribonucleoside ⇌ Niacin + Ribose 1-phosphate  (cytosol)

6. N-Ribosylnicotinamide:orthophosphate ribosyltransferase, EC 2.4.2.1
   Phosphate + N-Ribosylnicotinamide ⇌ Nicotinamide + Ribose 1-phosphate  (cytosol)

7. Nicotinamide amidohydrolase, EC 3.5.1.19
   H2O + Nicotinamide → NH3 + Niacin  (cytosol)

8. ATP:nicotinamide-nucleotide adenylyltransferase, EC 2.7.7.1, 2.7.7.18
   ATP + Nicotinate ribonucleotide ⇌ PPi + Deamido-NAD  (cytosol)

9. Deamino-NAD+:ammonia ligase (AMP-forming), EC 6.3.1.5
   ATP + NH3 + Deamido-NAD → NAD + PPi + AMP  (cytosol)

10. Nicotinate D-ribonucleotide phosphohydrolase, EC 3.1.3.5
   H2O + Nicotinate ribonucleotide → Phosphate + H+ + Nicotinate D-ribonucleoside  (cytosol)

11. Nicotinamide ribonucleotide phosphohydrolase, EC 3.1.3.5
   H2O + Nicotinamide ribonucleotide → Phosphate + H+ + N-Ribosylnicotinamide  (cytosol)

12. 2,3-Dimethylmalate hydro-lyase, EC 4.2.1.85
   2,3-Dimethylmalate ⇌ H2O + Dimethylmaleic acid  (cytosol)

Subsystem: Nicotinate and nicotinamide metabolism